One subsystem of EMBL GEMs Zimmermannella alba NBRC 15616, a genome-scale metabolic model of Zimmermannella alba NBRC 15616: 96 reactions and 31 genes.
The model file names no subsystems; reactions are grouped by the subsystem or pathway that their identifiers have in BiGG, VMH, KEGG or MetaCyc, so a group may be only a fragment of its pathway.

- 1,2-Diacyl-sn-glycerol (didodecanoyl, n-C12:0) [periplasm] → 1,2-Diacyl-sn-glycerol (didodecanoyl, n-C12:0) [cytosol]. 1,2 diacylglycerol transport via flipping (periplasm to cytoplasm, n-C12:0), no gene assigned.
- 1,2-Diacyl-sn-glycerol (ditetradecanoyl, n-C14:0) [periplasm] → 1,2-Diacyl-sn-glycerol (ditetradecanoyl, n-C14:0) [cytosol]. 1,2 diacylglycerol transport via flipping (periplasm to cytoplasm, n-C14:0), no gene assigned.
- 1,2-Diacyl-sn-glycerol (ditetradec-7-enoyl, n-C14:1) [periplasm] → 1,2-Diacyl-sn-glycerol (ditetradec-7-enoyl, n-C14:1) [cytosol]. 1,2 diacylglycerol transport via flipping (periplasm to cytoplasm, n-C14:1), no gene assigned.
- 1,2-Diacyl-sn-glycerol (dihexadec-9-enoyl, n-C16:1) [periplasm] → 1,2-Diacyl-sn-glycerol (dihexadec-9-enoyl, n-C16:1) [cytosol]. 1,2 diacylglycerol transport via flipping (periplasm to cytoplasm, n-C16:1), no gene assigned.
- 1,2-Diacyl-sn-glycerol (dioctadecanoyl, n-C18:0) [periplasm] → 1,2-Diacyl-sn-glycerol (dioctadecanoyl, n-C18:0) [cytosol]. 1,2 diacylglycerol transport via flipping (periplasm to cytoplasm, n-C18:0), no gene assigned.
- 2-Acyl-sn-glycero-3-phosphoethanolamine (n-C12:0) [periplasm] → 2-Acyl-sn-glycero-3-phosphoethanolamine (n-C12:0) [cytosol]. 2-Acyl-sn-glycero-3-phosphoethanolamine (n-C12:0) transporter via facilitated diffusion (periplasm), no gene assigned.
- 2-Acyl-sn-glycero-3-phosphoethanolamine (n-C14:0) [periplasm] → 2-Acyl-sn-glycero-3-phosphoethanolamine (n-C14:0) [cytosol]. 2-Acyl-sn-glycero-3-phosphoethanolamine (n-C14:0) transporter via facilitated diffusion (periplasm), no gene assigned.
- 2-Acyl-sn-glycero-3-phosphoethanolamine (n-C14:1) [periplasm] → 2-Acyl-sn-glycero-3-phosphoethanolamine (n-C14:1) [cytosol]. 2-Acyl-sn-glycero-3-phosphoethanolamine (n-C14:1) transporter via facilitated diffusion (periplasm), no gene assigned.
- 2-Acyl-sn-glycero-3-phosphoethanolamine (n-C16:0) [periplasm] → 2-Acyl-sn-glycero-3-phosphoethanolamine (n-C16:0) [cytosol]. 2-Acyl-sn-glycero-3-phosphoethanolamine (n-C16:0) transporter via facilitated diffusion (periplasm), no gene assigned.
- 2-Acyl-sn-glycero-3-phosphoethanolamine (n-C16:1) [periplasm] → 2-Acyl-sn-glycero-3-phosphoethanolamine (n-C16:1) [cytosol]. 2-Acyl-sn-glycero-3-phosphoethanolamine (n-C16:1) transporter via facilitated diffusion (periplasm), no gene assigned.
- 2-Acyl-sn-glycero-3-phosphoethanolamine (n-C18:0) [periplasm] → 2-Acyl-sn-glycero-3-phosphoethanolamine (n-C18:0) [cytosol]. 2-Acyl-sn-glycero-3-phosphoethanolamine (n-C18:0) transporter via facilitated diffusion (periplasm), no gene assigned.
- 2-Acyl-sn-glycero-3-phosphoethanolamine (n-C18:1) [periplasm] → 2-Acyl-sn-glycero-3-phosphoethanolamine (n-C18:1) [cytosol]. 2-Acyl-sn-glycero-3-phosphoethanolamine (n-C18:1) transporter via facilitated diffusion (periplasm), no gene assigned.
- 2-Acyl-sn-glycero-3-phosphoglycerol (n-C12:0) [periplasm] → 2-Acyl-sn-glycero-3-phosphoglycerol (n-C12:0) [cytosol]. 2-Acyl-sn-glycero-3-phosphoglycerol (n-C12:0) transporter via facilitated diffusion (periplasm), no gene assigned.
- 2-Acyl-sn-glycero-3-phosphoglycerol (n-C14:0) [periplasm] → 2-Acyl-sn-glycero-3-phosphoglycerol (n-C14:0) [cytosol]. 2-Acyl-sn-glycero-3-phosphoglycerol (n-C14:0) transporter via facilitated diffusion (periplasm), no gene assigned.
- 2-Acyl-sn-glycero-3-phosphoglycerol (n-C14:1) [periplasm] → 2-Acyl-sn-glycero-3-phosphoglycerol (n-C14:1) [cytosol]. 2-Acyl-sn-glycero-3-phosphoglycerol (n-C14:1) transporter via facilitated diffusion (periplasm), no gene assigned.
- 2-Acyl-sn-glycero-3-phosphoglycerol (n-C16:0) [periplasm] → 2-Acyl-sn-glycero-3-phosphoglycerol (n-C16:0) [cytosol]. 2-Acyl-sn-glycero-3-phosphoglycerol (n-C16:0) transporter via facilitated diffusion (periplasm), no gene assigned.
- 2-Acyl-sn-glycero-3-phosphoglycerol (n-C16:1) [periplasm] → 2-Acyl-sn-glycero-3-phosphoglycerol (n-C16:1) [cytosol]. 2-Acyl-sn-glycero-3-phosphoglycerol (n-C16:1) transporter via facilitated diffusion (periplasm), no gene assigned.
- 2-Acyl-sn-glycero-3-phosphoglycerol (n-C18:0) [periplasm] → 2-Acyl-sn-glycero-3-phosphoglycerol (n-C18:0) [cytosol]. 2-Acyl-sn-glycero-3-phosphoglycerol (n-C18:0) transporter via facilitated diffusion (periplasm), no gene assigned.
- 2-Acyl-sn-glycero-3-phosphoglycerol (n-C18:1) [periplasm] → 2-Acyl-sn-glycero-3-phosphoglycerol (n-C18:1) [cytosol]. 2-Acyl-sn-glycero-3-phosphoglycerol (n-C18:1) transporter via facilitated diffusion (periplasm), no gene assigned.
- H+ [periplasm] + 3-Oxoadipate [periplasm] ⇌ H+ [cytosol] + 3-Oxoadipate [cytosol]. 3OXOADPt LPAREN pp RPAREN, encoded by WP_066080638.1.
- 2-Oxoglutarate [periplasm] + H+ [periplasm] ⇌ 2-Oxoglutarate [cytosol] + H+ [cytosol]. 2-oxoglutarate reversible transport via symport (periplasm), encoded by WP_066080635.1 or WP_066080638.1.
- L-Asparagine [periplasm] + H+ [periplasm] ⇌ L-Asparagine [cytosol] + H+ [cytosol]. L-asparagine reversible transport via proton symport (periplasm), encoded by WP_083523063.1.
- L-Aspartate [periplasm] + H+ [periplasm] → L-Aspartate [cytosol] + H+ [cytosol]. L-aspartate transport in via proton symport (periplasm), encoded by WP_066082503.1.
- ATP [cytosol] + H2O [cytosol] + Calcium [periplasm] → ADP [cytosol] + Calcium [cytosol] + H+ [cytosol] + Phosphate [cytosol]. Calcium transport via ABC system (periplasm) (EC 3.6.3.8), encoded by WP_066081458.1.
- Catechol [periplasm] ⇌ Catechol [cytosol]. Catechol transport via diffusion   periplasm, no gene assigned.
- ATP [cytosol] + H2O [cytosol] + L-Carnitine [periplasm] → ADP [cytosol] + L-Carnitine [cytosol] + H+ [cytosol] + Phosphate [cytosol]. L-carnitine transport via ABC system (periplasm), no gene assigned.
- L-Carnitine [periplasm] + H+ [periplasm] ⇌ L-Carnitine [cytosol] + H+ [cytosol]. L-carnitine outward transport (H+ antiport), encoded by WP_083523214.1.
- D-Carnitine [periplasm] + H+ [periplasm] ⇌ D-Carnitine [cytosol] + H+ [cytosol]. D-carnitine outward transport (H+ antiport), encoded by WP_083523214.1.
- ATP [cytosol] + H2O [cytosol] + Crotonobetaine [periplasm] → ADP [cytosol] + Crotonobetaine [cytosol] + H+ [cytosol] + Phosphate [cytosol]. Crotonobetaine transport via ABC system (periplasm), no gene assigned.
- Crotonobetaine [periplasm] + H+ [periplasm] ⇌ Crotonobetaine [cytosol] + H+ [cytosol]. Cronobetaine outward transport (H+ antiport), encoded by WP_083523214.1.
- GTP [cytosol] + H2O [cytosol] + Fe2+ [periplasm] → Fe2+ [cytosol] + GDP [cytosol] + H+ [cytosol] + Phosphate [cytosol]. Iron (II) transport via ABC system (GTP) (periplasm), encoded by WP_066079347.1.
- GTP [cytosol] + H2O [cytosol] + Fe3+ [periplasm] → Fe3+ [cytosol] + GDP [cytosol] + H+ [cytosol] + Phosphate [cytosol]. Iron (III) transport via ABC system (GTP) (periplasm), encoded by WP_066079347.1.
- Enterochelin [cytosol] + H+ [periplasm] → H+ [cytosol] + Enterochelin [periplasm]. Enterochelin transport (secretion), encoded by WP_083523028.1.
- ATP [cytosol] + H2O [cytosol] + L-Glutamine [periplasm] → ADP [cytosol] + L-Glutamine [cytosol] + H+ [cytosol] + Phosphate [cytosol]. L-glutamine transport via ABC system (periplasm) (EC 3.6.3.21), encoded by WP_066079709.1 and WP_066082522.1.
- L-Glutamate [periplasm] + H+ [periplasm] ⇌ L-Glutamate [cytosol] + H+ [cytosol]. L-glutamate transport via proton symport, reversible (periplasm), encoded by WP_066082503.1.
- 4-Aminobutanoate [cytosol] + L-Glutamate [periplasm] ⇌ L-Glutamate [cytosol] + 4-Aminobutanoate [periplasm]. 4-aminobutyrate/glutamate antiport (periplasm), no gene assigned.
- 4-Aminobutanoate [periplasm] + H+ [periplasm] → 4-Aminobutanoate [cytosol] + H+ [cytosol]. 4-aminobutyrate transport in via proton symport (periplasm), encoded by WP_083523225.1.
- Glycine betaine [periplasm] + H+ [periplasm] → Glycine betaine [cytosol] + H+ [cytosol]. Glycine betaine transport via proton symport (periplasm), encoded by WP_083523214.1.
- Phosphate [cytosol] + Glycerol 3-phosphate [periplasm] → Glycerol 3-phosphate [cytosol] + Phosphate [periplasm]. Glycerol-3-phosphate : phosphate antiporter (periplasm), no gene assigned.
- Glycerol [cytosol] ⇌ Glycerol [periplasm]. Glycerol transport via channel (periplasm), spontaneous (no gene).
- H2O [periplasm] ⇌ H2O [cytosol]. H2O transport via diffusion (periplasm), spontaneous (no gene).
- H+ [periplasm] + Hexanoate (n-C6:0) [periplasm] ⇌ H+ [cytosol] + Hexanoate (n-C6:0) [cytosol]. Hexanoate transport via proton symport, reversible (periplasm), no gene assigned.
- ATP [cytosol] + H2O [cytosol] + L-Histidine [periplasm] → ADP [cytosol] + H+ [cytosol] + L-Histidine [cytosol] + Phosphate [cytosol]. L-histidine transport via ABC system (periplasm) (EC 3.6.3.21), encoded by WP_066079709.1 and WP_066082522.1.
- Lactose [cytosol] + H+ [periplasm] → H+ [cytosol] + Lactose [periplasm]. Lactose transport via proton aniport (periplasm), encoded by WP_083523234.1.
- H+ [periplasm] + Mn2+ [periplasm] → H+ [cytosol] + Mn2+ [cytosol]. Manganese (Mn+2) transport in via proton symport (periplasm), encoded by WP_083523236.1 or (WP_066081957.1 and WP_066081962.1 and WP_066082571.1).
- ATP [cytosol] + H2O [cytosol] + 1,2-didodecanoyl-sn-glycerol 3-phosphate [cytosol] → ADP [cytosol] + H+ [cytosol] + Phosphate [cytosol] + 1,2-didodecanoyl-sn-glycerol 3-phosphate [periplasm]. Phosphatidate transport via ABC system (n-C12:0, periplasm), encoded by WP_066079484.1.
- ATP [cytosol] + H2O [cytosol] + 1,2-ditetradecanoyl-sn-glycerol 3-phosphate [cytosol] → ADP [cytosol] + H+ [cytosol] + Phosphate [cytosol] + 1,2-ditetradecanoyl-sn-glycerol 3-phosphate [periplasm]. Phosphatidate transport via ABC system (n-C14:0, periplasm), encoded by WP_066079484.1.
- ATP [cytosol] + H2O [cytosol] + 1,2-ditetradec-7-enoyl-sn-glycerol 3-phosphate [cytosol] → ADP [cytosol] + H+ [cytosol] + Phosphate [cytosol] + 1,2-ditetradec-7-enoyl-sn-glycerol 3-phosphate [periplasm]. Phosphatidate transport via ABC system (n-C14:1, periplasm), encoded by WP_066079484.1.
- ATP [cytosol] + H2O [cytosol] + 1,2-dihexadec-9-enoyl-sn-glycerol 3-phosphate [cytosol] → ADP [cytosol] + H+ [cytosol] + Phosphate [cytosol] + 1,2-dihexadec-9-enoyl-sn-glycerol 3-phosphate [periplasm]. Phosphatidate transport via ABC system (n-C16:1, periplasm), encoded by WP_066079484.1.
- ATP [cytosol] + H2O [cytosol] + 1,2-dioctadecanoyl-sn-glycerol 3-phosphate [cytosol] → ADP [cytosol] + H+ [cytosol] + Phosphate [cytosol] + 1,2-dioctadecanoyl-sn-glycerol 3-phosphate [periplasm]. Phosphatidate transport via ABC system (n-C18:0, periplasm), encoded by WP_066079484.1.
- ATP [cytosol] + H2O [cytosol] + Phosphatidylethanolamine (didodecanoyl, n-C12:0) [cytosol] → ADP [cytosol] + H+ [cytosol] + Phosphate [cytosol] + Phosphatidylethanolamine (didodecanoyl, n-C12:0) [periplasm]. Phosphatidylethanolamine transport via ABC system (n-C12:0, periplasm), encoded by WP_066079484.1.
- ATP [cytosol] + H2O [cytosol] + Phosphatidylethanolamine (ditetradecanoyl, n-C14:0) [cytosol] → ADP [cytosol] + H+ [cytosol] + Phosphate [cytosol] + Phosphatidylethanolamine (ditetradecanoyl, n-C14:0) [periplasm]. Phosphatidylethanolamine transport via ABC system (n-C14:0, periplasm), encoded by WP_066079484.1.
- ATP [cytosol] + H2O [cytosol] + Phosphatidylethanolamine (ditetradec-7-enoyl, n-C14:1) [cytosol] → ADP [cytosol] + H+ [cytosol] + Phosphate [cytosol] + Phosphatidylethanolamine (ditetradec-7-enoyl, n-C14:1) [periplasm]. Phosphatidylethanolamine transport via ABC system (n-C14:1, periplasm), encoded by WP_066079484.1.
- ATP [cytosol] + H2O [cytosol] + Phosphatidylethanolamine (dihexadecanoyl, n-C16:0) [cytosol] → ADP [cytosol] + H+ [cytosol] + Phosphate [cytosol] + Phosphatidylethanolamine (dihexadecanoyl, n-C16:0) [periplasm]. Phosphatidylethanolamine transport via ABC system (n-C16:0, periplasm), encoded by WP_066079484.1.
- ATP [cytosol] + H2O [cytosol] + Phosphatidylethanolamine (dihexadec-9enoyl, n-C16:1) [cytosol] → ADP [cytosol] + H+ [cytosol] + Phosphate [cytosol] + Phosphatidylethanolamine (dihexadec-9enoyl, n-C16:1) [periplasm]. Phosphatidylethanolamine transport via ABC system (n-C16:1, periplasm), encoded by WP_066079484.1.
- ATP [cytosol] + H2O [cytosol] + Phosphatidylethanolamine (dioctadecanoyl, n-C18:0) [cytosol] → ADP [cytosol] + H+ [cytosol] + Phosphate [cytosol] + Phosphatidylethanolamine (dioctadecanoyl, n-C18:0) [periplasm]. Phosphatidylethanolamine transport via ABC system (n-C18:0, periplasm), encoded by WP_066079484.1.
- ATP [cytosol] + H2O [cytosol] + Phosphatidylethanolamine (dioctadec-11-enoyl, n-C18:1) [cytosol] → ADP [cytosol] + H+ [cytosol] + Phosphate [cytosol] + Phosphatidylethanolamine (dioctadec-11-enoyl, n-C18:1) [periplasm]. Phosphatidylethanolamine transport via ABC system (n-C18:1, periplasm), encoded by WP_066079484.1.
- ATP [cytosol] + H2O [cytosol] + Phosphatidylglycerol (didodecanoyl, n-C12:0) [cytosol] → ADP [cytosol] + H+ [cytosol] + Phosphate [cytosol] + Phosphatidylglycerol (didodecanoyl, n-C12:0) [periplasm]. Phosphatidylglycerol transport via ABC system (n-C12:0, periplasm), encoded by WP_066079484.1.
- ATP [cytosol] + H2O [cytosol] + Phosphatidylglycerol (ditetradecanoyl, n-C14:0) [cytosol] → ADP [cytosol] + H+ [cytosol] + Phosphate [cytosol] + Phosphatidylglycerol (ditetradecanoyl, n-C14:0) [periplasm]. Phosphatidylglycerol transport via ABC system (n-C14:0, periplasm), encoded by WP_066079484.1.
- ATP [cytosol] + H2O [cytosol] + Phosphatidylglycerol (ditetradec-7-enoyl, n-C14:1) [cytosol] → ADP [cytosol] + H+ [cytosol] + Phosphate [cytosol] + Phosphatidylglycerol (ditetradec-7-enoyl, n-C14:1) [periplasm]. Phosphatidylglycerol transport via ABC system (n-C14:1, periplasm), encoded by WP_066079484.1.
- ATP [cytosol] + H2O [cytosol] + Phosphatidylglycerol (dihexadecanoyl, n-C16:0) [cytosol] → ADP [cytosol] + H+ [cytosol] + Phosphate [cytosol] + Phosphatidylglycerol (dihexadecanoyl, n-C16:0) [periplasm]. Phosphatidylglycerol transport via ABC system (n-C16:0, periplasm), encoded by WP_066079484.1.
- ATP [cytosol] + H2O [cytosol] + Phosphatidylglycerol (dihexadec-9-enoyl, n-C16:1) [cytosol] → ADP [cytosol] + H+ [cytosol] + Phosphate [cytosol] + Phosphatidylglycerol (dihexadec-9-enoyl, n-C16:1) [periplasm]. Phosphatidylglycerol transport via ABC system (n-C16:1, periplasm), encoded by WP_066079484.1.
- ATP [cytosol] + H2O [cytosol] + Phosphatidylglycerol (dioctadecanoyl, n-C18:0) [cytosol] → ADP [cytosol] + H+ [cytosol] + Phosphate [cytosol] + Phosphatidylglycerol (dioctadecanoyl, n-C18:0) [periplasm]. Phosphatidylglycerol transport via ABC system (n-C18:0, periplasm), encoded by WP_066079484.1.
- ATP [cytosol] + H2O [cytosol] + Phosphatidylglycerol (dioctadec-11-enoyl, n-C18:1) [cytosol] → ADP [cytosol] + H+ [cytosol] + Phosphate [cytosol] + Phosphatidylglycerol (dioctadec-11-enoyl, n-C18:1) [periplasm]. Phosphatidylglycerol transport via ABC system (n-C18:1, periplasm), encoded by WP_066079484.1.
- ATP [cytosol] + H2O [cytosol] + Phosphatidylglycerophosphate (didodecanoyl, n-C12:0) [cytosol] → ADP [cytosol] + H+ [cytosol] + Phosphate [cytosol] + Phosphatidylglycerophosphate (didodecanoyl, n-C12:0) [periplasm]. Phosphatidylglycerophosphate transport via ABC system (n-C12:0, periplasm), encoded by WP_066079484.1.
- ATP [cytosol] + H2O [cytosol] + Phosphatidylglycerophosphate (ditetradecanoyl, n-C14:0) [cytosol] → ADP [cytosol] + H+ [cytosol] + Phosphate [cytosol] + Phosphatidylglycerophosphate (ditetradecanoyl, n-C14:0) [periplasm]. Phosphatidylglycerophosphate transport via ABC system (n-C14:0, periplasm), encoded by WP_066079484.1.
- ATP [cytosol] + H2O [cytosol] + Phosphatidylglycerophosphate (ditetradec-7-enoyl, n-C14:1) [cytosol] → ADP [cytosol] + H+ [cytosol] + Phosphate [cytosol] + Phosphatidylglycerophosphate (ditetradec-7-enoyl, n-C14:1) [periplasm]. Phosphatidylglycerophosphate transport via ABC system (n-C14:1, periplasm), encoded by WP_066079484.1.
- ATP [cytosol] + H2O [cytosol] + Phosphatidylglycerophosphate (dihexadecanoyl, n-C16:0) [cytosol] → ADP [cytosol] + H+ [cytosol] + Phosphate [cytosol] + Phosphatidylglycerophosphate (dihexadecanoyl, n-C16:0) [periplasm]. Phosphatidylglycerophosphate transport via ABC system (n-C16:0, periplasm), encoded by WP_066079484.1.
- ATP [cytosol] + H2O [cytosol] + Phosphatidylglycerophosphate (dihexadec-9-enoyl, n-C16:1) [cytosol] → ADP [cytosol] + H+ [cytosol] + Phosphate [cytosol] + Phosphatidylglycerophosphate (dihexadec-9-enoyl, n-C16:1) [periplasm]. Phosphatidylglycerophosphate transport via ABC system (n-C16:1, periplasm), encoded by WP_066079484.1.
- ATP [cytosol] + H2O [cytosol] + Phosphatidylglycerophosphate (dioctadecanoyl, n-C18:0) [cytosol] → ADP [cytosol] + H+ [cytosol] + Phosphate [cytosol] + Phosphatidylglycerophosphate (dioctadecanoyl, n-C18:0) [periplasm]. Phosphatidylglycerophosphate transport via ABC system (n-C18:0, periplasm), encoded by WP_066079484.1.
- ATP [cytosol] + H2O [cytosol] + Phosphatidylglycerophosphate (dioctadec-11-enoyl, n-C18:1) [cytosol] → ADP [cytosol] + H+ [cytosol] + Phosphate [cytosol] + Phosphatidylglycerophosphate (dioctadec-11-enoyl, n-C18:1) [periplasm]. Phosphatidylglycerophosphate transport via ABC system (n-C18:1, periplasm), encoded by WP_066079484.1.
- ATP [cytosol] + H2O [cytosol] + Protoheme [cytosol] → ADP [cytosol] + H+ [cytosol] + Phosphate [cytosol] + Protoheme [periplasm]. Protoheme transport via ABC system (periplasm) (EC 3.6.3.41), no gene assigned.
- H+ [periplasm] + L-Proline [periplasm] ⇌ H+ [cytosol] + L-Proline [cytosol]. L-proline reversible transport via proton symport (periplasm), encoded by WP_066079247.1 or WP_083523214.1.
- Ornithine [cytosol] + Putrescine [periplasm] ⇌ Putrescine [cytosol] + Ornithine [periplasm]. Putrescine/ornithine antiporter (periplasm), encoded by WP_066080364.1.
- Ornithine [cytosol] + L-Arginine [periplasm] ⇌ L-Arginine [cytosol] + Ornithine [periplasm]. Arginine/ornithine antiporter (periplasm), encoded by WP_083523139.1.
- L-Arginine [cytosol] + H+ [periplasm] → H+ [cytosol] + L-Arginine [periplasm]. L-arginine transport out via proton antiport (cytoplasm to periplasm), encoded by WP_066080752.1.
- ATP [cytosol] + H2O [cytosol] + L-Arginine [periplasm] → ADP [cytosol] + L-Arginine [cytosol] + H+ [cytosol] + Phosphate [cytosol]. L-arginine transport via ABC system (periplasm) (EC 3.6.3.21), encoded by WP_066079709.1 and WP_066082522.1.
- H+ [periplasm] + Putrescine [periplasm] → H+ [cytosol] + Putrescine [cytosol]. Putrescine transport in via proton symport, encoded by WP_066080231.1 or WP_066080364.1.
- ATP [cytosol] + H2O [cytosol] + D-Ribose [periplasm] → ADP [cytosol] + H+ [cytosol] + Phosphate [cytosol] + D-Ribose [cytosol]. D-ribose transport via ABC system (periplasm) (EC 3.6.3.17), encoded by WP_066078094.1.
- H+ [periplasm] + Shikimate [periplasm] → H+ [cytosol] + Shikimate [cytosol]. Shikimate transport in via proton symport (periplasm), encoded by WP_083523167.1.
- L-Threonine [cytosol] + H+ [periplasm] → H+ [cytosol] + L-Threonine [periplasm]. L-threonine efflux transport via proton antiport (periplasm), encoded by WP_083522995.1.
- H+ [periplasm] + Uracil [periplasm] → H+ [cytosol] + Uracil [cytosol]. Uracil transport in via proton symport (periplasm), encoded by WP_066078288.1.
- H+ [periplasm] + Vanillate [periplasm] ⇌ H+ [cytosol] + Vanillate [cytosol]. Vanillateproton symport transport, encoded by WP_066081702.1.
- H+ [periplasm] + Vanillin [periplasm] ⇌ H+ [cytosol] + Vanillin [cytosol]. Vanillinproton symport transport, encoded by WP_066081702.1.
- L-Arabinose [periplasm] + H+ [periplasm] ⇌ L-Arabinose [cytosol] + H+ [cytosol]. L-arabinose transport via proton symport (periplasm), no gene assigned.
- L-Arabinose [cytosol] + H+ [periplasm] → H+ [cytosol] + L-Arabinose [periplasm]. L-arabinose transport via proton antiport (periplasm), encoded by WP_083523234.1.
- H+ [periplasm] + Arsenate [periplasm] ⇌ Arsenate [cytosol] + H+ [cytosol]. Arsenate reversible transport via symport (periplasm), no gene assigned.
- Arsenate [cytosol] + Sodium [periplasm] → Sodium [cytosol] + Arsenate [periplasm]. Arsenate transporter via sodium antiport (periplasm), encoded by WP_066082382.1.
- 1,5-Diaminopentane [cytosol] + H+ [periplasm] + L-Lysine [periplasm] → H+ [cytosol] + L-Lysine [cytosol] + 1,5-Diaminopentane [periplasm]. Lysine/Cadaverine antiporter (periplasm), encoded by WP_083523165.1.
- L-Lysine [cytosol] + H+ [periplasm] → H+ [cytosol] + L-Lysine [periplasm]. L-lysine transport out via proton antiport (cytoplasm to periplasm), encoded by WP_066080752.1.
- ATP [cytosol] + H2O [cytosol] + L-Lysine [periplasm] → ADP [cytosol] + H+ [cytosol] + L-Lysine [cytosol] + Phosphate [cytosol]. L-lysine transport via ABC system (periplasm) (EC 3.6.3.21), encoded by WP_066079709.1 and WP_066082522.1.
- H+ [periplasm] + L-Lysine [periplasm] → H+ [cytosol] + L-Lysine [cytosol]. L-lysine transport in via proton symport (periplasm), encoded by WP_066078381.1.
- ATP [cytosol] + H2O [cytosol] + D Arabinose [periplasm] → ADP [cytosol] + H+ [cytosol] + Phosphate [cytosol] + D Arabinose [cytosol]. D-arabinose transport via ABC system (periplasm), no gene assigned.
- H+ [periplasm] + D Arabinose [cytosol] → H+ [cytosol] + D Arabinose [periplasm]. D-arabinose transport via proton antiport (periplasm), encoded by WP_066080074.1 or WP_083523234.1.
- H+ [periplasm] + Melibiose [periplasm] → H+ [cytosol] + Melibiose [cytosol]. Melibiose transport in via symport (periplasm), no gene assigned.
- Melibiose [cytosol] + H+ [periplasm] → H+ [cytosol] + Melibiose [periplasm]. Melibiose transport in via antiport (periplasm), encoded by WP_083523234.1.

Genes: WP_066080638.1, WP_083523225.1, WP_066080635.1, WP_083523234.1, WP_066079709.1, WP_066082522.1, WP_083523139.1, WP_066080752.1, WP_083523063.1, WP_066082382.1, WP_066082503.1, WP_066081458.1, WP_083523165.1, WP_083523214.1, WP_066080074.1, WP_066079347.1, WP_083523028.1, WP_066078381.1, WP_083523236.1, WP_066081957.1, WP_066081962.1, WP_066082571.1, WP_066079484.1, WP_066079247.1, WP_066080364.1, WP_066080231.1, WP_066078094.1, WP_083523167.1, WP_083522995.1, WP_066078288.1, WP_066081702.1

Subsystem: Transport, Inner Membrane